Cobalamin transport and metabolism - Xanthomonas phaseoli
KEGG pathway xph04980
Organism: Xanthomonas phaseoli (Prokaryotes > Bacteria > other Gammaproteobacteria > Xanthomonas)
The steps and any description are KEGG's general ones. This genome's genes are matched to them by orthology.
Class: Organismal Systems > Digestive system

## Interactions and regulation (reference wiring, genes placed by orthology)
* Key: -> activation, -| inhibition, => induced expression, =| repressed expression, --- binding, -+- dissociation, ..> indirect effect, -/- lost interaction, ... state change.
* XppCFBP6546P_07165 -> Cob(II)alamin (binding/association)

## Genes
* XppCFBP6546P_07165 (XppCFBP6546_07165): cob(I)yrinic acid a,c-diamide adenosyltransferase [K00798; EC 2.5.1.17]
* XppCFBP6546P_03610 (XppCFBP6546_03610): homocysteine S-methyltransferase family protein [K00548; EC 2.1.1.13]
* metH (XppCFBP6546_03615): methionine synthase [K00548; EC 2.1.1.13]
